# Glycerolipid metabolism - Pantoea phytostimulans
KEGG pathway pphi00561
Organism: Pantoea phytostimulans (Prokaryotes > Bacteria > Enterobacteria > Pantoea)
Projected from a reference pathway through KEGG orthologs, so not all of it need apply to this organism.
Only part of this genome's gene assignments is listed here.
Class: Metabolism > Lipid metabolism

Reactions:
- sn-Glycerol 3-phosphate => 1-Acyl-sn-glycerol 3-phosphate. sn-Glycerol 3-phosphate + Acyl-CoA <=> 1-Acyl-sn-glycerol 3-phosphate + CoA (R00851, EC 2.3.1.15). Catalysed by glycerol-3-phosphate O-acyltransferase: plsB (ACF2G4_15860).
- Glycerol => sn-Glycerol 3-phosphate. ATP + Glycerol <=> ADP + sn-Glycerol 3-phosphate (R00847, EC 2.7.1.30). Catalysed by glycerol kinase: ACF2G4_03630.
- Acyl phosphate + sn-Glycerol 3-phosphate => 1-Acyl-sn-glycerol 3-phosphate. Acyl phosphate + sn-Glycerol 3-phosphate <=> 1-Acyl-sn-glycerol 3-phosphate + Orthophosphate (R12241, EC 2.3.1.275). Catalysed by acyl phosphate:glycerol-3-phosphate acyltransferase: plsY (ACF2G4_11635).
- Glycerol <=> D-Glyceraldehyde. Glycerol + NADP+ <=> D-Glyceraldehyde + NADPH + H+ (R01041, EC 1.1.1.2). Catalysed by alcohol dehydrogenase (NADP+): ACF2G4_15940.
- Acyl-[acyl-carrier protein] => Acyl phosphate. Acyl-[acyl-carrier protein] + Orthophosphate <=> Acyl phosphate + Acyl-carrier protein (R12240, EC 2.3.1.274). Catalysed by phosphate acyltransferase: plsX (ACF2G4_03315).
